Phytohormone action > abscisic acid > perception and signalling > receptor activities > plasma membrane-localized receptor (GTG)
Lotus japonicus, MapMan bin assignment (MapMan store resource 543)

Identifier: 11.1.2.1.4
Parent bin: Phytohormone action > abscisic acid > perception and signalling > receptor activities

Genes assigned to this bin (1):
- lotjagi3g1v0539300
